L-lysine degradation via saccharopine pathway in Ereboglobus luteus

Class: Amino-acid degradation. Proteins placed by automatic annotation (unreviewed entries).

Sub-pathway: glutaryl-CoA from L-lysine
Step 6 of 6: dihydrolipoyllysine-residue succinyltransferase (EC 2.3.1.61). Genes: CKA38_01140 (A0A2U8E032)
  N(6)-[(R)-dihydrolipoyl]-L-lysyl-[protein] + succinyl-CoA = N(6)-[(R)-S(8)-succinyldihydrolipoyl]-L-lysyl-[protein] + CoA [RHEA:15213]
